Cellular respiration > oxidative phosphorylation > ATP synthase complex > membrane MF0 subcomplex > subunit ATP6
Brassica napus, MapMan bin assignment (PLAZA 5.0)

Identifier: 2.4.6.1.7
Parent bin: Cellular respiration > oxidative phosphorylation > ATP synthase complex > membrane MF0 subcomplex

Genes assigned to this bin (6):
- A02p07010
- A03p11570
- A10p16870
- C02p12350
- C03p13450
- C09p52020
